# External stimuli response > light > UV-A/blue light > cryptochrome-mediated photoperception

Organism: Schrenkiella parvula
Source: MapMan bin assignment (PLAZA 5.0)

External stimuli response > light > UV-A/blue light > cryptochrome-mediated photoperception > cryptochrome photoreceptor (CRY) (3):
Sp1g03220, Sp2g22600, Sp6g08810

External stimuli response > light > UV-A/blue light > cryptochrome-mediated photoperception > transcriptional regulator (CIB) (20):
Sp2g25790, Sp1g09050, Sp2g18920, Sp7g12010, Sp6g13070, Sp3g29570, Sp7g34190, Sp1g22900, Sp5g29030, Sp4g24470, Sp2g04920, Sp3g21400, Sp3g06280, Sp7g32320, Sp1g16350, Sp3g31710, Sp6g13050, Sp1g22410, Sp5g24060, Sp1g08750

External stimuli response > light > UV-A/blue light > cryptochrome-mediated photoperception > cryptochrome-signalling inhibitor (BIC) (2):
Sp5g16790, Sp5g09590

Identifier: 26.1.2.1
Parent bin: External stimuli response > light > UV-A/blue light
Child terms with annotated genes: External stimuli response > light > UV-A/blue light > cryptochrome-mediated photoperception > cryptochrome photoreceptor (CRY) (3); External stimuli response > light > UV-A/blue light > cryptochrome-mediated photoperception > transcriptional regulator (CIB) (20); External stimuli response > light > UV-A/blue light > cryptochrome-mediated photoperception > cryptochrome-signalling inhibitor (BIC) (2)
